A KEGG organism pathway
Organism: Pseudorhizobium banfieldiae (Prokaryotes > Bacteria > Alphaproteobacteria > Pseudorhizobium)
Genes are placed on KEGG's reference pathway by orthology. The organism may not use every step.

Reaction sequence 1
(1) D-Glucose 1-phosphate => dTDP-glucose. dTTP + D-Glucose 1-phosphate <=> Diphosphate + dTDP-glucose (R02328, EC 2.7.7.24). Catalysed by glucose-1-phosphate thymidylyltransferase: rmlA (NT26_3324).
(2) dTDP-glucose => dTDP-4-oxo-6-deoxy-D-glucose. dTDP-glucose <=> dTDP-4-oxo-6-deoxy-D-glucose + H2O (R06513, EC 4.2.1.46). Catalysed by dTDP-glucose 4,6-dehydratase: rfbB (NT26_3322).
(3) dTDP-4-oxo-6-deoxy-D-glucose <=> dTDP-4-dehydro-beta-L-rhamnose (R06514, EC 5.1.3.13). Catalysed by dTDP-4-dehydrorhamnose 3,5-epimerase: NT26_3321.
(4) dTDP-4-dehydro-beta-L-rhamnose => dTDP-L-rhamnose. dTDP-L-rhamnose + NADP+ <=> dTDP-4-dehydro-beta-L-rhamnose + NADPH + H+ (R02777, EC 1.1.1.133). Catalysed by dTDP-4-dehydrorhamnose reductase: NT26_3323.

Further reactions
  dTDP-6-deoxy-beta-L-talose <=> dTDP-L-rhamnose (R10279, EC 5.1.3.25). Catalysed by dTDP-L-rhamnose 4-epimerase: NT26_1837.

Name of this pathway: Polyketide sugar unit biosynthesis - Pseudorhizobium banfieldiae
KEGG pathway rht00523
Class: Metabolism > Metabolism of terpenoids and polyketides

Modules complete in this genome
  dTDP-L-Rha biosynthesis, Glc-1P => dTDP-L-Rha (M00793)
